Organism: Raoultella planticola
Category: Metabolite Pathway / Metabolic
Propagated by homology from SMP0000932

Reactions among these elements
1. Dihydroxyacetone phosphate <=> D-Glyceraldehyde 3-phosphate; enzyme: Triosephosphate isomerase, triosephosphate isomerase
2. Fructose 6-phosphate + Phosphate => Fructose 1,6-bisphosphate + Water; enzyme: fructose-1,6-bisphosphatase
3. Phosphoenolpyruvic acid + Adenosine diphosphate + Hydrogen Ion => Adenosine triphosphate + Pyruvic acid; enzyme: pyruvate kinase, Pyruvate kinase
4. NAD + Coenzyme A + Pyruvic acid => Acetyl-CoA + Carbon dioxide + NADH

Proteins
G-3-P permease; Phosphofructokinase; Glutamine--fructose-6-phosphate aminotransferase [isomerizing]; Pyruvate kinase; Glycerophosphoryl diester phosphodiesterase; Anaerobic glycerol-3-phosphate dehydrogenase subunit A; Anaerobic glycerol-3-phosphate dehydrogenase subunit B; Anaerobic glycerol-3-phosphate dehydrogenase subunit C; Phosphotransferase; Triosephosphate isomerase; Uncharacterized protein; Aldolase; Glyceraldehyde-3-phosphate dehydrogenase A; Fructose-1,6-bisphosphatase; Oxidoreductase; L-gulonate 3-dehydrogenase; 2,3-bisphosphoglycerate-dependent phosphoglycerate mutase; o-succinylbenzoate synthase; Phosphoenolpyruvate-protein phosphotransferase; Phosphocarrier protein HPr; Transporter; Glucose-specific phosphotransferase enzyme IIA component; Glycerophosphodiester phosphodiesterase

Genes in the diagram
I8Y23_001788, glpX, ptsH

Compounds and other labels in the diagram
2-Phospho-D-glyceric acid; 3-Phosphoglyceric acid; Acetyl-CoA; Adenosine diphosphate; Adenosine monophosphate; Adenosine triphosphate; Benzyl alcohol; Calcium; Carbon dioxide; Coenzyme A; D-Glyceraldehyde 3-phosphate; Dihydroxyacetone phosphate; Fructose 1,6-bisphosphate; Fructose 6-phosphate; Glucosamine; Glyceric acid 1,3-biphosphate; Glycerol; Glycerol 3-phosphate; Hydrogen Ion; Magnesium; Menaquinol 8; menaquinone-8; NAD; NADH; Phosphate; Phosphoenolpyruvic acid; Protein; Pyruvic acid; sn-glycero-3-phosphocholine; Ubiquinol-1; Ubiquinone-1; Water; β-D-Glucose 6-phosphate

Description
Glycerol metabolism starts with glycerol is introduced into the cytoplasm through a glycerol channel GlpF Glycerol is then phosphorylated through an ATP mediated glycerol kinase resulting in a Glycerol 3-phosphate. This compound can also be obtained through sn-glycero-3-phosphocholine reacting with water through a glycerophosphoryl diester phosphodiesterase producing a benzyl alcohol, a hydrogen ion and a glycerol 3-phosphate or the campound can be introduced into the cytoplasm through a glycerol-3-phosphate:phosphate antiporter. Glycerol 3-phosphate is then metabolized into a dihydroxyacetone phosphate in both aerobic or anaerobic conditions. In anaerobic conditions the metabolism is done through the reaction of glycerol 3-phosphate with a menaquinone mediated by a glycerol-3-phosphate dehydrogenase protein complex. In aerobic conditions, the metabolism is done through the reaction of glycerol 3-phosphate with ubiquinone mediated by a glycerol-3-phosphate dehydrogenase [NAD(P]+]. Dihydroxyacetone phosphate is then introduced into the fructose metabolism by turning a dihydroxyacetone into an isomer through a triosephosphate isomerase resulting in a D-glyceraldehyde 3-phosphate which in turn reacts with a phosphate through a NAD dependent Glyceraldehyde 3-phosphate dehydrogenase resulting in a glyceric acid 1,3-biphosphate. This compound is desphosphorylated by a phosphoglycerate kinase resulting in a 3-phosphoglyceric acid.This compound in turn can either react with a 2,3-bisphosphoglycerate-independent phosphoglycerate mutase or a 2,3-bisphosphoglycerate-independent phosphoglycerate mutase resulting in a 2-phospho-D-glyceric acid. This compound interacts with an enolase resulting in a phosphoenolpyruvic acid and water. Phosphoenolpyruvic acid can react either through a AMP driven phosphoenoylpyruvate synthase or a ADP driven pyruvate kinase protein complex resulting in a pyruvic acid. Pyruvic acid reacts with CoA through a NAD driven pyruvate dehydrogenase complex resulting in a carbon dioxide and a Acetyl-CoA which gets incorporated into the TCA cycle pathway.

Pathway: Glycerol Metabolism II (SMP0535542)